# Terpenoid backbone biosynthesis - Streptomyces hundungensis
KEGG pathway shun00900
Organism: Streptomyces hundungensis (Prokaryotes > Bacteria > Actinomycetota > Streptomyces)
Genes are placed on KEGG's reference pathway by orthology. The organism may not use every step.
Class: Metabolism > Metabolism of terpenoids and polyketides

[C5 isoprenoid biosynthesis, non-mevalonate pathway (module M00096, complete in this genome)]
1. D-Glyceraldehyde 3-phosphate + Pyruvate <=> 1-Deoxy-D-xylulose 5-phosphate. Pyruvate + D-Glyceraldehyde 3-phosphate <=> 1-Deoxy-D-xylulose 5-phosphate + CO2 (R05636, EC 2.2.1.7). Catalysed by 1-deoxy-D-xylulose-5-phosphate synthase: dxs_1 (DWB77_01401), dxs_2 (DWB77_01853).
2. 1-Deoxy-D-xylulose 5-phosphate => 2-C-Methyl-D-erythritol 4-phosphate. 2-C-Methyl-D-erythritol 4-phosphate + NADP+ <=> 1-Deoxy-D-xylulose 5-phosphate + NADPH + H+ (R05688, EC 1.1.1.267). Catalysed by 1-deoxy-D-xylulose-5-phosphate reductoisomerase: dxr (DWB77_02214).
3. 2-C-Methyl-D-erythritol 4-phosphate => 4-(Cytidine 5'-diphospho)-2-C-methyl-D-erythritol. 2-C-Methyl-D-erythritol 4-phosphate + CTP <=> 4-(Cytidine 5'-diphospho)-2-C-methyl-D-erythritol + Diphosphate (R05633, EC 2.7.7.60). Catalysed by 2-C-methyl-D-erythritol 4-phosphate cytidylyltransferase: ispD (DWB77_03608).
4. 4-(Cytidine 5'-diphospho)-2-C-methyl-D-erythritol => 2-Phospho-4-(cytidine 5'-diphospho)-2-C-methyl-D-erythritol. 4-(Cytidine 5'-diphospho)-2-C-methyl-D-erythritol + ATP <=> 2-Phospho-4-(cytidine 5'-diphospho)-2-C-methyl-D-erythritol + ADP (R05634, EC 2.7.1.148). Catalysed by 4-diphosphocytidyl-2-C-methyl-D-erythritol kinase: ispE (DWB77_04522).
5. 2-Phospho-4-(cytidine 5'-diphospho)-2-C-methyl-D-erythritol => 2-C-Methyl-D-erythritol 2,4-cyclodiphosphate. 2-Phospho-4-(cytidine 5'-diphospho)-2-C-methyl-D-erythritol <=> 2-C-Methyl-D-erythritol 2,4-cyclodiphosphate + CMP (R05637, EC 4.6.1.12). Catalysed by 2-C-methyl-D-erythritol 2,4-cyclodiphosphate synthase: ispF (DWB77_03607).
6. 2-C-Methyl-D-erythritol 2,4-cyclodiphosphate => 1-Hydroxy-2-methyl-2-butenyl 4-diphosphate. 2-C-Methyl-D-erythritol 2,4-cyclodiphosphate + 2 Reduced ferredoxin <=> 1-Hydroxy-2-methyl-2-butenyl 4-diphosphate + H2O + 2 Oxidized ferredoxin (R08689, EC 1.17.7.1). Catalysed by (E)-4-hydroxy-3-methylbut-2-enyl-diphosphate synthase: ispG (DWB77_02212). Alternatively: 1-Hydroxy-2-methyl-2-butenyl 4-diphosphate + H2O + Oxidized flavodoxin <=> 2-C-Methyl-D-erythritol 2,4-cyclodiphosphate + Reduced flavodoxin (R10859, EC 1.17.7.3). Catalysed by (E)-4-hydroxy-3-methylbut-2-enyl-diphosphate synthase: ispG.
7. 1-Hydroxy-2-methyl-2-butenyl 4-diphosphate => Isopentenyl diphosphate. 1-Hydroxy-2-methyl-2-butenyl 4-diphosphate + 2 Reduced ferredoxin + 2 H+ <=> Isopentenyl diphosphate + 2 Oxidized ferredoxin + H2O (R05884, EC 1.17.7.4). Catalysed by 4-hydroxy-3-methylbut-2-en-1-yl diphosphate reductase: ispH1 (DWB77_02895).
8. Isopentenyl diphosphate <=> Dimethylallyl diphosphate (R01123, EC 5.3.3.2). Catalysed by isopentenyl-diphosphate Delta-isomerase: idi (DWB77_01418).

[C10-C20 isoprenoid biosynthesis, bacteria (module M00364, complete in this genome)]
1. Dimethylallyl diphosphate + Isopentenyl diphosphate => Geranyl diphosphate. Dimethylallyl diphosphate + Isopentenyl diphosphate <=> Diphosphate + Geranyl diphosphate (R01658, EC 2.5.1.1). Catalysed by geranylgeranyl diphosphate synthase, type I: DWB77_01405, DWB77_01503, DWB77_02633, DWB77_06912, sdsA (DWB77_07011).
2. Geranyl diphosphate + Isopentenyl diphosphate => trans,trans-Farnesyl diphosphate. Geranyl diphosphate + Isopentenyl diphosphate <=> Diphosphate + trans,trans-Farnesyl diphosphate (R02003, EC 2.5.1.10). Catalysed by geranylgeranyl diphosphate synthase, type I: DWB77_01405, DWB77_01503, DWB77_02633, DWB77_06912, sdsA.
3. trans,trans-Farnesyl diphosphate + Isopentenyl diphosphate => Geranylgeranyl diphosphate. trans,trans-Farnesyl diphosphate + Isopentenyl diphosphate <=> Diphosphate + Geranylgeranyl diphosphate (R02061, EC 2.5.1.29). Catalysed by geranylgeranyl diphosphate synthase, type I: DWB77_01405, DWB77_01503, DWB77_02633, DWB77_06912, sdsA.

[Further reactions]
  Acetyl-CoA <=> Acetoacetyl-CoA. 2 Acetyl-CoA <=> CoA + Acetoacetyl-CoA (R00238, EC 2.3.1.9). Catalysed by acetyl-CoA C-acetyltransferase: fadA_1 (DWB77_01437), DWB77_02522, thlA (DWB77_04593), DWB77_06664, DWB77_06860.
  trans-Anhydromevalonate 5-phosphate => Isopentenyl phosphate. trans-Anhydromevalonate 5-phosphate <=> Isopentenyl phosphate + CO2 (R12895, EC 4.1.1.126). Catalysed by flavin prenyltransferase: ubiX (DWB77_03360).
  Geranyl diphosphate + Isopentenyl diphosphate => 2-cis,6-trans-Farnesyl diphosphate. Geranyl diphosphate + Isopentenyl diphosphate <=> 2-cis,6-trans-Farnesyl diphosphate + Diphosphate (R08528, EC 2.5.1.68). Catalysed by short-chain Z-isoprenyl diphosphate synthase: DWB77_02922.
  1-Hydroxy-2-methyl-2-butenyl 4-diphosphate => Dimethylallyl diphosphate. Dimethylallyl diphosphate + 2 Oxidized ferredoxin + H2O <=> 1-Hydroxy-2-methyl-2-butenyl 4-diphosphate + 2 Reduced ferredoxin + 2 H+ (R08210, EC 1.17.7.4). Catalysed by 4-hydroxy-3-methylbut-2-en-1-yl diphosphate reductase: ispH1.
  trans,trans-Farnesyl diphosphate => di-trans,poly-cis-Undecaprenyl diphosphate. trans,trans-Farnesyl diphosphate + 8 Isopentenyl diphosphate <=> di-trans,poly-cis-Undecaprenyl diphosphate + 8 Diphosphate (R06447, EC 2.5.1.31). Catalysed by undecaprenyl diphosphate synthase: DWB77_05228.

[Modules complete in this genome]
  C10-C20 isoprenoid biosynthesis, bacteria (M00364)
  C10-C20 isoprenoid biosynthesis, archaea (M00365)
  C5 isoprenoid biosynthesis, non-mevalonate pathway (M00096)
